# Protein homeostasis > ubiquitin-proteasome system > 26S proteasome > 19S regulatory particle > non-ATPase components > regulatory component RPN5

Organism: Zea mays
Source: MapMan bin assignment (PLAZA 5.0)

Genes assigned to this bin (5):
LOC100382103 LOC103627906 Zm00001eb072590 Zm00001eb339840 Zm00001eb364990

Identifier: 19.2.5.2.2.4
Parent bin: Protein homeostasis > ubiquitin-proteasome system > 26S proteasome > 19S regulatory particle > non-ATPase components
